Propanoate metabolism in unclassified Blautia (metagenomic species pangenome msp_1137)
Subsystem of Gut microbiome atlas model msp_1137, a genome-scale metabolic model of unclassified Blautia (metagenomic species pangenome msp_1137). It holds 4 reactions.
The model file names no subsystems; reactions are grouped by the subsystem or pathway that their identifiers have in BiGG, VMH, KEGG or MetaCyc, so a group may be only a fragment of its pathway.

reaction | equation | compartment | EC | gene rule | PMID
Propanoate:CoA ligase (ADP-forming) | ATP + CoA + Propionate ⇌ ADP + Phosphate + Propionyl-CoA | cytosol | 6.2.1.13 | - | -
1-Aminocyclopropane-1-carboxylate endolyase (deaminating) | H2O + 1-Aminocyclopropane-1-carboxylate → NH3 + 2-Oxobutyrate | cytosol | 3.5.99.7 | - | -
Acetyl-CoA:formate C-acetyltransferase | CoA + 2-Oxobutyrate → Formate + Propionyl-CoA | cytosol | 2.3.1.54 | - | -
Glycerone-phosphate phospho-lyase | Glycerone-phosphate → Phosphate + H+ + 2-Oxopropanal | cytosol | 4.2.3.3 | - | -